LPS core biosynthesis in Flavobacterium lacus

Class: Bacterial outer membrane biogenesis. Proteins placed by automatic annotation (unreviewed entries).

Member: lipid IVA 3-deoxy-D-manno-octulosonic acid transferase (EC 2.4.99.12). Genes: B0I10_10735 (A0A328WV82)
  lipid IVA (E. coli) + CMP-3-deoxy-beta-D-manno-octulosonate = alpha-Kdo-(2->6)-lipid IVA (E. coli) + CMP + H(+) [RHEA:28066]
